Proteasomal Pup-dependent pathway in Gordonia malaquae NBRC 108250

Class: Protein degradation. Proteins placed by automatic annotation (unreviewed entries).

Other members. Genes: pafA (GM1_003_00380, M3TA80), prcA (GM1_003_00370, M3UGB9), pup (GM1_003_00350, M3V9W1), prcB (GM1_003_00360, M3VDB2)
